L-histidine biosynthesis in Ornithinimicrobium humiphilum

Class: Amino-acid biosynthesis. Proteins placed by automatic annotation (unreviewed entries).

Sub-pathway: L-histidine from 5-phospho-alpha-D-ribose 1-diphosphate
Step 1 of 9: ATP phosphoribosyltransferase (EC 2.4.2.17). Genes: hisG (FB476_1638, A0A543KNU6)
  1-(5-phospho-beta-D-ribosyl)-ATP + diphosphate = 5-phospho-alpha-D-ribose 1-diphosphate + ATP [RHEA:18473]
Step 3 of 9: phosphoribosyl-AMP cyclohydrolase (EC 3.5.4.19); phosphoribosyl-ATP diphosphatase (EC 3.6.1.31). Genes: hisI (FB476_1645, A0A543KNV0)
  1-(5-phospho-beta-D-ribosyl)-5'-AMP + H2O = 1-(5-phospho-beta-D-ribosyl)-5-[(5-phospho-beta-D-ribosylamino)methylideneamino]imidazole-4-carboxamide [RHEA:20049]
  1-(5-phospho-beta-D-ribosyl)-ATP + H2O = 1-(5-phospho-beta-D-ribosyl)-5'-AMP + diphosphate + H(+) [RHEA:22828]
Step 4 of 9: 1-(5-phosphoribosyl)-5-[(5-phosphoribosylamino)methylideneamino]imidazole-4-carboxamide isomerase (EC 5.3.1.16). Genes: hisA (FB476_1643, A0A543KNW5)
  1-(5-phospho-beta-D-ribosyl)-5-[(5-phospho-beta-D-ribosylamino)methylideneamino]imidazole-4-carboxamide = 5-[(5-phospho-1-deoxy-D-ribulos-1-ylimino)methylamino]-1-(5-phospho-beta-D-ribosyl)imidazole-4-carboxamide [RHEA:15469]
Step 5 of 9: imidazole glycerol-phosphate synthase (EC 4.3.2.10). Genes: hisF (FB476_1644, A0A543KNW3)
  5-[(5-phospho-1-deoxy-D-ribulos-1-ylimino)methylamino]-1-(5-phospho-beta-D-ribosyl)imidazole-4-carboxamide + L-glutamine = D-erythro-1-(imidazol-4-yl)glycerol 3-phosphate + 5-amino-1-(5-phospho-beta-D-ribosyl)imidazole-4-carboxamide + L-glutamate + H(+) [RHEA:24793]
Step 5 of 9: imidazole glycerol-phosphate synthase (EC 4.3.2.10); glutaminase (EC 3.5.1.2). Genes: hisH (FB476_1642, A0A543KNW2)
  5-[(5-phospho-1-deoxy-D-ribulos-1-ylimino)methylamino]-1-(5-phospho-beta-D-ribosyl)imidazole-4-carboxamide + L-glutamine = D-erythro-1-(imidazol-4-yl)glycerol 3-phosphate + 5-amino-1-(5-phospho-beta-D-ribosyl)imidazole-4-carboxamide + L-glutamate + H(+) [RHEA:24793]
  L-glutamine + H2O = L-glutamate + NH4(+) [RHEA:15889]
Step 6 of 9: imidazoleglycerol-phosphate dehydratase (EC 4.2.1.19). Genes: hisB (FB476_1641, A0A543KNV4)
  D-erythro-1-(imidazol-4-yl)glycerol 3-phosphate = 3-(imidazol-4-yl)-2-oxopropyl phosphate + H2O [RHEA:11040]
Step 7 of 9: histidinol-phosphate transaminase (EC 2.6.1.9). Genes: hisC (FB476_1640, A0A543KNV3)
  L-histidinol phosphate + 2-oxoglutarate = 3-(imidazol-4-yl)-2-oxopropyl phosphate + L-glutamate [RHEA:23744]
Step 9 of 9: histidinol dehydrogenase (EC 1.1.1.23). Genes: hisD (FB476_1639, A0A543KNT9)
  L-histidinol + 2 NAD(+) + H2O = L-histidine + 2 NADH + 3 H(+) [RHEA:20641]
